RNA degradation - Planococcus sp. Y42
KEGG pathway pmar03018
Organism: Planococcus sp. Y42 (Prokaryotes > Bacteria > Bacilli > Planococcus)
The steps and any description are KEGG's general ones. This genome's genes are matched to them by orthology.
Class: Genetic Information Processing > Folding, sorting and degradation

## Genes
B0X71_05860: phosphopyruvate hydratase [K01689; EC 4.2.1.11]
B0X71_11880: polyribonucleotide nucleotidyltransferase [K00962; EC 2.7.7.8]
B0X71_05875: ribonuclease R [K12573; EC 3.1.13.1]
B0X71_02680: DEAD/DEAH box helicase [K05592; EC 5.6.2.7]
B0X71_03880: RNA helicase [K05592; EC 5.6.2.7]
B0X71_03390: recombinase RecQ [K03654; EC 5.6.2.4]
B0X71_11545: ATP-dependent DNA helicase [K03654; EC 5.6.2.4]
B0X71_15085: transcription termination factor Rho [K03628]
B0X71_11795: ribonuclease Y [K18682; EC 3.1.-.-]
B0X71_12650: ribonuclease J [K12574; EC 3.1.-.-]
B0X71_11870: Zn-dependent hydrolase [K12574; EC 3.1.-.-]
B0X71_06745: 6-phosphofructokinase [K00850; EC 2.7.1.11]
B0X71_07550: molecular chaperone DnaK [K04043]
B0X71_14315: 2-alkenal reductase [K04043]
B0X71_02890: chaperonin GroL [K04077; EC 5.6.1.7]
B0X71_11755: RNA chaperone Hfq [K03666]
B0X71_12700: RNA degradosome polyphosphate kinase [K00937; EC 2.7.4.1]
